Photosynthesis > CAM/C4 photosynthesis > NAD-dependent malate dehydrogenase
Malus domestica, MapMan bin assignment (PLAZA 5.0)

Identifier: 1.4.2
Parent bin: Photosynthesis > CAM/C4 photosynthesis

Genes assigned to this bin (4):
- MD05G1238800
- MD10G1216900
- MD13G1214000
- MD16G1219000
